Organism: Rattus norvegicus (translated from human by orthology)

Regulation collected from pathway and interaction resources:
Binding partners, no direction known: A6K033 [HINT, IntAct, Lit-BM-17; PMID 33961781, 19549727, 19690564]; Rela [CancerCellMap, HPRD, Lit-BM-17, NetPath, SPIKE, Wang; PMID 12748188, 16189514]; Ube2d1 [HINT, HuRI, IntAct, Lit-BM-17; PMID 14517261, 33961781, 19549727, 19690564, 32296183]; Ube2d2 [HINT, IntAct, Lit-BM-17; PMID 14517261, 24901938, 26475854, 33961781, 19549727, 19690564, 26186194]; Ube2d3 [DIP, HINT, HuRI, IntAct, Lit-BM-17; PMID 16462746, 33961781, 19549727, 19690564, 32296183]; Ube2e2 [HINT, IntAct; PMID 33961781, 19549727]

Target: Rnf25
Identifier: D3ZQ26